One subsystem of Path2Models BMID000000141475, a genome-scale metabolic model of Rhizobium leguminosarum bv. viciae (strain 3841): 9 reactions and 8 genes.
The model assigns no subsystems; reactions are grouped by the KEGG pathway of their KEGG reaction, so a group may be only a fragment of its pathway. Arrows are two-way because the pipeline did not curate directions.

- H(+) + 2-Hydroxy-6-oxo-6-(4'-chlorophenyl)-hexa-2,4-dienoate <-> dioxygen + 4'-chlorobiphenyl-2,3-diol in the intracellular. 2,3-Dihydroxy-4'-chlorobiphenyl:oxygen 1,2-oxidoreductase (decyclizing) (EC 1.13.11.39), encoded by RL_RS01895. KEGG R05245.
- H(+) + NADH(2-) + biphenyl + dioxygen <-> (1S,2R)-3-phenylcyclohexa-3,5-diene-1,2-diol + NAD(+) in the intracellular. biphenyl,NADH2:oxygen oxidoreductase (2,3-hydroxylating) (EC 1.14.12.18), encoded by RL_RS07780 or RL_RS32885 or RL_RS32890. KEGG R05263.
- H(+) + biphenyl + dioxygen + NADPH <-> (1S,2R)-3-phenylcyclohexa-3,5-diene-1,2-diol + NADP(+) in the intracellular. biphenyl,NADH:oxygen oxidoreductase (2,3-hydroxylating) (EC 1.14.12.18), encoded by RL_RS07780 or RL_RS32885 or RL_RS32890. KEGG R05264.
- H(+) + dioxygen + NADPH + 4-chlorobiphenyl <-> NADP(+) + (1S,2R)-3-(4-chlorophenyl)cyclohexa-3,5-diene-1,2-diol in the intracellular. R05262 (EC 1.14.12.18), encoded by RL_RS07780 or RL_RS32885 or RL_RS32890. KEGG R05262.
- H(+) + NADH(2-) + dioxygen + 4-chlorobiphenyl <-> (1S,2R)-3-(4-chlorophenyl)cyclohexa-3,5-diene-1,2-diol + NAD(+) in the intracellular. biphenyl,NADH:oxygen oxidoreductase (2,3-hydroxylating) (EC 1.14.12.18), encoded by RL_RS07780 or RL_RS32885 or RL_RS32890. KEGG R05261.
- 2 H(+) + NADH(2-) + salicylate + dioxygen <-> CO(2) + catechol + H2O + NAD(+) in the intracellular. salicylate,NADH:oxygen oxidoreductase (1-hydroxylating, decarboxylating) (EC 1.14.13.1), encoded by RL_RS11435. KEGG R00818.
- H(+) + (3E)-2-oxohex-3-enedioate <-> CO(2) + 2-Hydroxy-2,4-pentadienoate in the intracellular. 4-Oxalocrotonate carboxy-lyase (EC 4.1.1.77), encoded by RL_RS36435. KEGG R02602.
- H(+) + 2,6-Dioxo-6-phenylhexa-3-enoate <-> biphenyl-2,3-diol + dioxygen in the intracellular. Biphenyl-2,3-diol:oxygen 1,2-oxidoreductase (decyclizing) (EC 1.13.11.39), encoded by RL_RS01895. KEGG R03462.
- (3E)-2-oxohex-3-enedioate <-> (3E)-2-oxohex-3-enedioate in the intracellular. R03966 (EC 5.3.2.-, 5.3.2.6), encoded by RL_RS30435 or RL_RS32680. KEGG R03966.

Subsystem: Dioxin degradation